(R)-mevalonate degradation in Chryseobacterium panacisoli

Class: Metabolic intermediate metabolism. Proteins placed by automatic annotation (unreviewed entries).

Sub-pathway: (S)-3-hydroxy-3-methylglutaryl-CoA from (R)-mevalonate
Step 1 of 1: hydroxymethylglutaryl-CoA reductase (EC 1.1.1.88). Genes: FW781_08805 (A0A5D9A0M8)
  (R)-mevalonate + 2 NAD(+) + CoA = (3S)-3-hydroxy-3-methylglutaryl-CoA + 2 NADH + 2 H(+) [RHEA:14833]
